Amino sugar and nucleotide sugar metabolism in Methanolobus psychrophilus R15
Subsystem of KBase model GCF_000306725.1, a genome-scale metabolic model of Methanolobus psychrophilus R15. It holds 9 reactions and 9 genes.
The model file names no subsystems; reactions are grouped by the subsystem or pathway that their identifiers have in BiGG, VMH, KEGG or MetaCyc, so a group may be only a fragment of its pathway.

1. Acetyl-CoA:D-glucosamine-1-phosphate N-acetyltransferase, EC 2.3.1.157
   Acetyl-CoA + D-Glucosamine1-phosphate -> CoA + H+ + N-Acetyl-D-glucosamine1-phosphate  (cytosol)
   Genes: MPSY_RS12555

2. UTP:N-acetyl-alpha-D-glucosamine-1-phosphate uridylyltransferase, EC 2.7.7.23
   UTP + N-Acetyl-D-glucosamine1-phosphate <-> PPi + UDP-N-acetylglucosamine  (cytosol)
   Genes: MPSY_RS12555

3. UDP-N-acetyl-D-glucosamine 2-epimerase, EC 3.2.1.183, 5.1.3.14
   H2O + UDP-N-acetylglucosamine -> UDP + N-Acetyl-D-mannosamine  (cytosol)
   Genes: MPSY_RS02500

4. phosphoenolpyruvate:N-acetyl-D-mannosamine C-(1-carboxyvinyl)transferase (phosphate-hydrolysing, 2-carboxy-2-oxoethyl-forming), EC 2.5.1.56, 4.1.3.19
   H2O + Phosphoenolpyruvate + N-Acetyl-D-mannosamine -> Phosphate + Neu5Ac  (cytosol)
   Genes: MPSY_RS11020

5. UDP-N-acetyl-D-glucosamine 4-epimerase, EC 5.1.3.2, 5.1.3.7
   UDP-N-acetylglucosamine <-> UDP-N-acetyl-D-galactosamine  (cytosol)
   Genes: MPSY_RS03220 and MPSY_RS02485 and MPSY_RS02505 and MPSY_RS11035 and MPSY_RS03005

6. UDP-N-acetyl-D-glucosamine 2-epimerase, EC 5.1.3.14
   UDP-N-acetylglucosamine <-> UDP-N-acetyl-D-mannosamine  (cytosol)
   Genes: MPSY_RS02500

7. Phosphoenolpyruvate:UDP-N-acetyl-D-glucosamine 1-carboxyvinyl-transferase, EC 2.5.1.7
   UDP-N-acetylglucosamine + Phosphoenolpyruvate -> Phosphate + UDP-N-acetylglucosamine enolpyruvate  (cytosol)

8. UDP-N-acetylmuramate:NADP+ oxidoreductase, EC 1.1.1.158, 1.3.1.98
   NADPH + H+ + UDP-N-acetylglucosamine enolpyruvate -> NADP + UDP-MurNAc  (cytosol)

9. D-Glucosamine 1-phosphate 1,6-phosphomutase, EC 5.4.2.10
   D-Glucosamine1-phosphate <-> D-Glucosamine phosphate  (cytosol)
   Genes: MPSY_RS12560

Genes: MPSY_RS02500, MPSY_RS03220, MPSY_RS02485, MPSY_RS02505, MPSY_RS11035, MPSY_RS03005, MPSY_RS11020, MPSY_RS12555, MPSY_RS12560